Oxidative phosphorylation - Trematomus bernacchii (emerald rockcod)
KEGG pathway tben00190
Organism: Trematomus bernacchii (emerald rockcod) (Eukaryotes > Animals > Fishes > other Teleostei)
The steps and any description are KEGG's general ones. This genome's genes are matched to them by orthology.
Class: Metabolism > Energy metabolism

## Reactions
* Succinate + Quinone => Fumarate + Hydroquinone. Quinone + Succinate <=> Hydroquinone + Fumarate (R02164, EC 1.3.5.1). Catalysed by succinate dehydrogenase (ubiquinone) flavoprotein subunit: sdha (117480231); succinate dehydrogenase (ubiquinone) iron-sulfur subunit: sdhb (117490000), 117493970; succinate dehydrogenase (ubiquinone) cytochrome b560 subunit: sdhc (117500083); succinate dehydrogenase (ubiquinone) membrane anchor subunit: sdhdb (117468784).
* Ubiquinone + NADH + H+ => Ubiquinol + NAD+. Ubiquinone + NADH + H+ + 4 H+ <=> Ubiquinol + NAD+ + 4 H+ (R11945, EC 7.1.1.2). Catalysed by NADH dehydrogenase (ubiquinone) Fe-S protein 1: ndufs1 (117499030); NADH dehydrogenase (ubiquinone) Fe-S protein 2: ndufs2 (117487684); NADH dehydrogenase (ubiquinone) Fe-S protein 3: ndufs3 (117471871); NADH dehydrogenase (ubiquinone) Fe-S protein 7: ndufs7 (117495740); NADH dehydrogenase (ubiquinone) Fe-S protein 8: 117474917, ndufs8b (117487209); NADH dehydrogenase (ubiquinone) flavoprotein 1: ndufv1 (117478316), 117480381; NADH dehydrogenase (ubiquinone) flavoprotein 2: ndufv2 (117500264).
* Ubiquinone + Succinate <=> Ubiquinol + Fumarate (R13223, EC 1.3.5.1). Catalysed by succinate dehydrogenase (ubiquinone) flavoprotein subunit: sdha; succinate dehydrogenase (ubiquinone) iron-sulfur subunit: sdhb, 117493970.

## Other genes on the map
* uqcrfs1 (117482448): cytochrome b-c1 complex subunit Rieske, mitochondrial isoform X1 [K00411; EC 7.1.1.8]
* 117491340: cytochrome b-c1 complex subunit Rieske, mitochondrial-like [K00411; EC 7.1.1.8]
* cyc1 (117493631): ubiquinol-cytochrome c reductase cytochrome c1 subunit [K00413]
* uqcrc1 (117475476): ubiquinol-cytochrome c reductase core subunit 1 [K00414]
* uqcrh (117486628): cytochrome b-c1 complex subunit 6, mitochondrial [K00416]
* 117488810: cytochrome b-c1 complex subunit 6, mitochondrial-like [K00416]
* uqcrb (117477872): ubiquinol-cytochrome c reductase subunit 7 [K00417]
* uqcrq (117475170): ubiquinol-cytochrome c reductase subunit 8 [K00418]
* uqcr10 (117476558): ubiquinol-cytochrome c reductase subunit 9 [K00419]
* ppa1a (117473541): inorganic pyrophosphatase 2, mitochondrial [K01507; EC 3.6.1.1]
* ppa2 (117482382): inorganic pyrophosphatase 2, mitochondrial [K01507; EC 3.6.1.1]
* ppa1b (117499588): inorganic pyrophosphatase [K01507; EC 3.6.1.1]
* 117480677: potassium-transporting ATPase alpha chain 1 [K01542; EC 7.2.2.19]
* 117471901: potassium-transporting ATPase subunit beta-like [K01543; EC 7.2.2.19]
* atp5pb (117494342): F-type H+-transporting ATPase subunit b [K02127]
* atp5mc1 (117469197): F-type H+-transporting ATPase subunit c [K02128]
* 117471589: F-type H+-transporting ATPase subunit c [K02128]
* atp5mc3a (117481258): F-type H+-transporting ATPase subunit c [K02128]
* atp5mf (117493598): F-type H+-transporting ATPase subunit f [K02130]
* atp5pf (117499162): F-type H+-transporting ATPase subunit 6 [K02131]
* 117472475: F-type H+-transporting ATPase subunit alpha [K02132]
* atp5f1a (117478852): F-type H+-transporting ATPase subunit alpha [K02132]
* atp5f1b (117498864): ATP synthase subunit beta, mitochondrial [K02133; EC 7.1.2.2]
* atp5f1d (117495626): F-type H+-transporting ATPase subunit delta [K02134]
* atp5f1e (117494114): F-type H+-transporting ATPase subunit epsilon [K02135]
* atp5f1c (117484962): F-type H+-transporting ATPase subunit gamma [K02136]
* atp5po (117475082): F-type H+-transporting ATPase subunit O [K02137]
* atp5pd (117474811): F-type H+-transporting ATPase subunit d [K02138]
* atp5mg (117470370): F-type H+-transporting ATPase subunit g [K02140]
* 117489027: F-type H+-transporting ATPase subunit g [K02140]
* atp6v1h (117482528): V-type proton ATPase subunit H isoform X1 [K02144]
* 117490504: V-type proton ATPase catalytic subunit A [K02145; EC 7.1.2.2]
* atp6v1ab (117496422): V-type proton ATPase catalytic subunit A [K02145; EC 7.1.2.2]
* atp6v0d1 (117471503): V-type proton ATPase subunit d 1 [K02146]
* 117488940: V-type H+-transporting ATPase subunit d [K02146]
* atp6v1b2a (117492028): V-type proton ATPase subunit B, kidney isoform [K02147]
* 117470773: V-type H+-transporting ATPase subunit C [K02148]
* atp6v1c1b (117478298): V-type H+-transporting ATPase subunit C [K02148]
* atp6v1c2 (117486506): V-type H+-transporting ATPase subunit C [K02148]
* atp6v1d (117486955): V-type H+-transporting ATPase subunit D [K02149]
* atp6v1e1b (117484906): V-type H+-transporting ATPase subunit E [K02150]
* atp6v1e1a (117491660): V-type H+-transporting ATPase subunit E [K02150]
* atp6v1f (117470942): V-type H+-transporting ATPase subunit F [K02151]
* atp6v1g1 (117484973): V-type H+-transporting ATPase subunit G [K02152]
* atp6v0e1 (117474961): V-type H+-transporting ATPase subunit e [K02153]
* atp6v0e2 (117482105): V-type H+-transporting ATPase subunit e [K02153]
* 117473353: V-type proton ATPase 116 kDa subunit a-like isoform X1 [K02154]
* atp6v0a2a (117476674): V-type proton ATPase 116 kDa subunit a [K02154]
* tcirg1b (117485505): T cell immune regulator 1, ATPase H+ transporting V0 subunit a3b isoform X1 [K02154]
* atp6v0a1a (117492546): V-type proton ATPase 116 kDa subunit a isoform X1 [K02154]
* atp6v0a2b (117496824): V-type proton ATPase 116 kDa subunit a [K02154]
* atp6v0cb (117474046): ATPase H+ transporting V0 subunit cb [K02155]
* atp6v0ca (117492194): ATPase H+ transporting V0 subunit ca [K02155]
* cox10 (117473713): protoheme IX farnesyltransferase, mitochondrial isoform X1 [K02257; EC 2.5.1.141]
* cox15 (117499385): cytochrome c oxidase assembly protein COX15 homolog [K02259; EC 1.17.99.9]
* 117496103: cytochrome c oxidase assembly protein subunit 17 [K02260]
* 117471227: cytochrome c oxidase subunit 5A, mitochondrial-like isoform X1 [K02264]
* 117482644: cytochrome c oxidase subunit 5A, mitochondrial-like [K02264]
* 117491857: cytochrome c oxidase subunit 5A, mitochondrial [K02264]
* 117496969: cytochrome c oxidase subunit 5A, mitochondrial-like [K02264]
* 117496979: cytochrome c oxidase subunit 5A, mitochondrial-like [K02264]
* zgc:86599 (117482620): cytochrome c oxidase subunit 5b [K02265]
* 117499559: cytochrome c oxidase subunit 5b [K02265]
* 117480054: cytochrome c oxidase subunit 6B1 [K02267]
* 117475650: cytochrome c oxidase subunit 6c [K02268]
* 117477023: cytochrome c oxidase subunit 7A2, mitochondrial-like [K02270]
* 117490334: cytochrome c oxidase subunit 7b [K02271]
* 117472387: cytochrome c oxidase subunit 7c [K02272]
* atp6v0b (117488365): V-type proton ATPase 21 kDa proteolipid subunit [K03661]
* 117483448: V-type H+-transporting ATPase S1 subunit [K03662]
* atp6ap1a (117483453): V-type proton ATPase subunit S1 [K03662]
* ndufs4 (117473239): NADH dehydrogenase (ubiquinone) Fe-S protein 4 [K03937]
* ndufs5 (117477499): NADH dehydrogenase (ubiquinone) Fe-S protein 5 [K03938]
* ndufs6 (117478050): NADH dehydrogenase (ubiquinone) Fe-S protein 6 [K03939]
* ndufa1 (117489091): NADH dehydrogenase (ubiquinone) 1 alpha subcomplex subunit 1 [K03945]
* ndufa2 (117490702): NADH dehydrogenase (ubiquinone) 1 alpha subcomplex subunit 2 [K03946]
* ndufa3 (117480041): NADH dehydrogenase (ubiquinone) 1 alpha subcomplex subunit 3 [K03947]
* 117473896: NADH dehydrogenase (ubiquinone) 1 alpha subcomplex subunit 4 [K03948]
* 117489780: NADH dehydrogenase (ubiquinone) 1 alpha subcomplex subunit 4 [K03948]
* coxfa4a (117492162): NADH dehydrogenase (ubiquinone) 1 alpha subcomplex subunit 4 [K03948]
* ndufa4l2a (117494389): NADH dehydrogenase (ubiquinone) 1 alpha subcomplex subunit 4 [K03948]
* ndufa5 (117484686): NADH dehydrogenase (ubiquinone) 1 alpha subcomplex subunit 5 [K03949]
* ndufa6 (117492773): NADH dehydrogenase (ubiquinone) 1 alpha subcomplex subunit 6 [K03950]
* ndufa7 (117495905): NADH dehydrogenase (ubiquinone) 1 alpha subcomplex subunit 7 [K03951]
* ndufa8 (117476773): NADH dehydrogenase (ubiquinone) 1 alpha subcomplex subunit 8 [K03952]
* ndufa9a (117491674): NADH dehydrogenase (ubiquinone) 1 alpha subcomplex subunit 9 [K03953]
* ndufa10 (117481299): NADH dehydrogenase (ubiquinone) 1 alpha subcomplex subunit 10 [K03954]
* ndufab1b (117493353): NADH dehydrogenase (ubiquinone) 1 alpha/beta subcomplex 1, acyl-carrier protein [K03955]
* ndufa11 (117490966): NADH dehydrogenase (ubiquinone) 1 alpha subcomplex subunit 11 [K03956]
* 117486966: NADH dehydrogenase (ubiquinone) 1 beta subcomplex subunit 1 [K03957]
* ndufb2 (117484913): NADH dehydrogenase (ubiquinone) 1 beta subcomplex subunit 2 [K03958]
* ndufb3 (117489023): NADH dehydrogenase (ubiquinone) 1 beta subcomplex subunit 3 [K03959]
* ndufb4 (117483888): NADH dehydrogenase (ubiquinone) 1 beta subcomplex subunit 4 [K03960]
* ndufb5 (117495107): NADH dehydrogenase (ubiquinone) 1 beta subcomplex subunit 5 [K03961]
* ndufb6 (117481528): NADH dehydrogenase (ubiquinone) 1 beta subcomplex subunit 6 [K03962]
* ndufb7 (117474488): NADH dehydrogenase (ubiquinone) 1 beta subcomplex subunit 7 [K03963]
* ndufb8 (117473315): NADH dehydrogenase (ubiquinone) 1 beta subcomplex subunit 8 [K03964]
* ndufb9 (117477509): NADH dehydrogenase (ubiquinone) 1 beta subcomplex subunit 9 [K03965]
* ndufb10 (117492839): NADH dehydrogenase (ubiquinone) 1 beta subcomplex subunit 10 [K03966]
* ndufc1 (117485257): NADH dehydrogenase (ubiquinone) 1 subunit C1 [K03967]
* ndufc2 (117468753): NADH dehydrogenase (ubiquinone) 1 subunit C2 [K03968]
* 117481328: cytochrome c-like [K08738]
* ndufb11 (117492444): NADH dehydrogenase (ubiquinone) 1 beta subcomplex subunit 11 [K11351]
* ndufa12 (117484997): NADH dehydrogenase (ubiquinone) 1 alpha subcomplex subunit 12 [K11352]
* ndufa13 (117488464): NADH dehydrogenase (ubiquinone) 1 alpha subcomplex subunit 13 [K11353]
* lhpp (117473610): phospholysine phosphohistidine inorganic pyrophosphate phosphatase [K11725; EC 3.6.1.1, 3.1.3.-]

## Modules complete in this genome
* NADH dehydrogenase (ubiquinone) Fe-S protein/flavoprotein complex, mitochondria (M00143)
* NADH dehydrogenase (ubiquinone) 1 alpha subcomplex (M00146)
* NADH dehydrogenase (ubiquinone) 1 beta subcomplex (M00147)
* Succinate dehydrogenase (ubiquinone) (M00148)
* V-type ATPase, eukaryotes (M00160)
